IMP biosynthesis via de novo pathway in Basidiobolus meristosporus CBS 931.73

Class: Purine metabolism. Proteins placed by automatic annotation (unreviewed entries).

Sub-pathway: 5-amino-1-(5-phospho-D-ribosyl)imidazole from N(2)-formyl-N(1)-(5-phospho-D-ribosyl)glycinamide
Step 1 of 2: phosphoribosylformylglycinamidine synthase (EC 6.3.5.3). Genes: K493DRAFT_252431 (A0A1Y1Z6Z0)
  N(2)-formyl-N(1)-(5-phospho-beta-D-ribosyl)glycinamide + L-glutamine + ATP + H2O = 2-formamido-N(1)-(5-O-phospho-beta-D-ribosyl)acetamidine + L-glutamate + ADP + phosphate + H(+) [RHEA:17129]
Step 2 of 2: phosphoribosylformylglycinamidine cyclo-ligase (EC 6.3.3.1); phosphoribosylamine--glycine ligase (EC 6.3.4.13). Genes: K493DRAFT_360360 (A0A1Y1XIP9)
  2-formamido-N(1)-(5-O-phospho-beta-D-ribosyl)acetamidine + ATP = 5-amino-1-(5-phospho-beta-D-ribosyl)imidazole + ADP + phosphate + H(+) [RHEA:23032]
  5-phospho-beta-D-ribosylamine + glycine + ATP = N(1)-(5-phospho-beta-D-ribosyl)glycinamide + ADP + phosphate + H(+) [RHEA:17453]

Sub-pathway: 5-amino-1-(5-phospho-D-ribosyl)imidazole-4-carboxylate from 5-amino-1-(5-phospho-D-ribosyl)imidazole (carboxylase route)
Step 1 of 1: phosphoribosylaminoimidazole carboxylase (EC 4.1.1.21). Genes: K493DRAFT_276613 (A0A1Y1Z0Q5)
  5-amino-1-(5-phospho-D-ribosyl)imidazole-4-carboxylate + H(+) = 5-amino-1-(5-phospho-beta-D-ribosyl)imidazole + CO2 [RHEA:10792]

Sub-pathway: 5-amino-1-(5-phospho-D-ribosyl)imidazole-4-carboxamide from 5-amino-1-(5-phospho-D-ribosyl)imidazole-4-carboxylate
Step 2 of 2: adenylosuccinate lyase (EC 4.3.2.2). Genes: K493DRAFT_290812 (A0A1Y1XQM2), K493DRAFT_210921 (A0A1Y1YR23)
  N(6)-(1,2-dicarboxyethyl)-AMP = fumarate + AMP [RHEA:16853]
  (2S)-2-[5-amino-1-(5-phospho-beta-D-ribosyl)imidazole-4-carboxamido]succinate = 5-amino-1-(5-phospho-beta-D-ribosyl)imidazole-4-carboxamide + fumarate [RHEA:23920]

Sub-pathway: N(1)-(5-phospho-D-ribosyl)glycinamide from 5-phospho-alpha-D-ribose 1-diphosphate
Step 1 of 2: amidophosphoribosyltransferase (EC 2.4.2.14). Genes: K493DRAFT_210048 (A0A1Y1YTT2)
  5-phospho-beta-D-ribosylamine + L-glutamate + diphosphate = 5-phospho-alpha-D-ribose 1-diphosphate + L-glutamine + H2O [RHEA:14905]

Not placed at a step:
Other members. Genes: K493DRAFT_286900 (A0A1Y1Y043), K493DRAFT_313591 (A0A1Y1YKQ7)
